Transport, Outer Membrane Porin in Allofrancisella guangzhouensis 08HL01032
Subsystem of EMBL GEMs Allofrancisella guangzhouensis 08HL01032, a genome-scale metabolic model of Allofrancisella guangzhouensis 08HL01032. It holds 55 reactions and 3 genes.
The model file names no subsystems; reactions are grouped by the subsystem or pathway that their identifiers have in BiGG, VMH, KEGG or MetaCyc, so a group may be only a fragment of its pathway.

1. Meso-2,6-Diaminoheptanedioate transport via diffusion (extracellular to periplasm) (26DAHtex)
   Meso-2,6-Diaminoheptanedioate [extracellular space] ⇌ Meso-2,6-Diaminoheptanedioate [periplasm]

2. Acetate transport via diffusion (extracellular to periplasm) (ACtex)
   Acetate [extracellular space] ⇌ Acetate [periplasm]
   Genes: WP_039122941.1 or WP_039124408.1

3. Adenine transport via diffusion (extracellular to periplasm) (ADEtex)
   Adenine [extracellular space] ⇌ Adenine [periplasm]

4. GlcNAc-anhMurNAc transport via diffusion (extracellular to periplasm) (ANHGMtex)
   N-Acetyl-D-glucosamine(anhydrous)N-Acetylmuramic acid [extracellular space] ⇌ N-Acetyl-D-glucosamine(anhydrous)N-Acetylmuramic acid [periplasm]

5. L-asparagine transport via diffusion (extracellular to periplasm) (ASNtex)
   L-Asparagine [extracellular space] ⇌ L-Asparagine [periplasm]

6. Arsenite transport via diffusion (extracellular to periplasm) (ASO3tex)
   Arsenite [extracellular space] ⇌ Arsenite [periplasm]

7. Butyrate transport via diffusion (extracellular to periplasm) (BUTtex)
   Butyrate (n-C4:0) [extracellular space] ⇌ Butyrate (n-C4:0) [periplasm]
   Genes: WP_039122941.1 or WP_039124408.1

8. Calcium (Ca+2) transport via diffusion (extracellular to periplasm) (CA2tex), EC 3.6.3.8
   Calcium [extracellular space] ⇌ Calcium [periplasm]
   Genes: WP_039122941.1 or WP_039124408.1

9. Chloride (Cl-1) transport via diffusion (extracellular to periplasm) (CLtex)
   Chloride [extracellular space] ⇌ Chloride [periplasm]
   Genes: WP_039122941.1 or WP_039124408.1

10. CO2 transport via diffusion (extracellular to periplasm) (CO2tex)
   CO2 [extracellular space] ⇌ CO2 [periplasm]
   Genes: WP_039122941.1 or WP_039124408.1

11. Cobalt (Co+2) transport via diffusion (extracellular to periplasm) (COBALT2tex)
   Co2+ [extracellular space] ⇌ Co2+ [periplasm]
   Genes: WP_039122941.1 or WP_039124408.1

12. Copper (Cu+2) transport via diffusion (extracellular to periplasm) (CU2tex)
   Cu2+ [extracellular space] ⇌ Cu2+ [periplasm]
   Genes: WP_039122941.1 or WP_039124408.1

13. L-cysteine transport via diffusion (extracellular to periplasm) (CYStex)
   L-Cysteine [extracellular space] ⇌ L-Cysteine [periplasm]

14. Decanoate transport via diffusion (extracellular to periplasm) (DCAtex)
   Decanoate (n-C10:0) [extracellular space] ⇌ Decanoate (n-C10:0) [periplasm]

15. Ethanol transport via diffusion (extracellular to periplasm) (ETOHtex)
   Ethanol [extracellular space] ⇌ Ethanol [periplasm]
   Genes: WP_039122941.1 or WP_039124408.1

16. Iron (II) transport via diffusion (extracellular to periplasm) (FE2tex)
   Fe2+ [extracellular space] ⇌ Fe2+ [periplasm]
   Genes: WP_039122941.1 or WP_039124408.1

17. Iron (III) transport via diffusion (extracellular to periplasm) (FE3tex)
   Fe3+ [extracellular space] ⇌ Fe3+ [periplasm]
   Genes: WP_039122941.1 or WP_039124408.1

18. Formate transport via diffusion (extracellular to periplasm) (FORtex)
   Formate [extracellular space] ⇌ Formate [periplasm]
   Genes: WP_039122941.1 or WP_039124408.1

19. Fumarate transport via diffusion (extracellular to periplasm) (FUMtex)
   Fumarate [extracellular space] ⇌ Fumarate [periplasm]

20. Glycero-3-phosphoethanolamine transport via diffusion (extracellular to periplasm) (G3PEtex)
   Sn-Glycero-3-phosphoethanolamine [extracellular space] ⇌ Sn-Glycero-3-phosphoethanolamine [periplasm]

21. D-galactose transport via diffusion (extracellular to periplasm) (GALtex)
   D-Galactose [extracellular space] ⇌ D-Galactose [periplasm]

22. L-glutamine transport via diffusion (extracellular to periplasm) (GLNtex)
   L-Glutamine [extracellular space] ⇌ L-Glutamine [periplasm]

23. Glycine betaine transport via diffusion (extracellular to periplasm) (GLYBtex)
   Glycine betaine [extracellular space] ⇌ Glycine betaine [periplasm]

24. Glycerol transport via diffusion (extracellular to periplasm) (GLYCtex)
   Glycerol [extracellular space] ⇌ Glycerol [periplasm]
   Genes: WP_039122941.1 or WP_039124408.1

25. H2O transport via diffusion (extracellular to periplasm) (H2Otex)
   H2O [extracellular space] ⇌ H2O [periplasm]
   Genes: WP_039122920.1 or WP_039122941.1 or WP_039124408.1 (can also be spontaneous)

26. Hydrogen transport via diffusion (extracellular to periplasm) (H2tex)
   H2 [extracellular space] ⇌ H2 [periplasm]
   Genes: WP_039122941.1 or WP_039124408.1

27. Proton transport via diffusion (extracellular to periplasm) (Htex)
   H+ [extracellular space] ⇌ H+ [periplasm]
   Genes: WP_039122941.1 or WP_039124408.1

28. Hexanoate transport via diffusion (extracellular to periplasm) (HXAtex)
   Hexanoate (n-C6:0) [extracellular space] ⇌ Hexanoate (n-C6:0) [periplasm]

29. Hypoxanthine transport via diffusion (extracellular to periplasm) (HYXNtex)
   Hypoxanthine [extracellular space] ⇌ Hypoxanthine [periplasm]
   Genes: WP_039122941.1 or WP_039124408.1

30. L-isoleucine transport via diffusion (extracellular to periplasm) (ILEtex)
   L-Isoleucine [extracellular space] ⇌ L-Isoleucine [periplasm]
   Genes: WP_039122941.1 or WP_039124408.1

31. Potassium transport via diffusion (extracellular to periplasm) (Ktex)
   Potassium [extracellular space] ⇌ Potassium [periplasm]
   Genes: WP_039122941.1 or WP_039124408.1

32. L-leucine transport via diffusion (extracellular to periplasm) (LEUtex)
   L-Leucine [extracellular space] ⇌ L-Leucine [periplasm]
   Genes: WP_039122941.1 or WP_039124408.1

33. L-lysine transport via diffusion (extracellular to periplasm) (LYStex)
   L-Lysine [extracellular space] ⇌ L-Lysine [periplasm]
   Genes: WP_039122941.1 or WP_039124408.1

34. Methanol transport via diffusion (extracellular to periplasm) (MEOHtex)
   Methanol [extracellular space] ⇌ Methanol [periplasm]
   Genes: WP_039122941.1 or WP_039124408.1

35. Magnesium (Mg+2) transport via diffusion (extracellular to periplasm) (MG2tex)
   Magnesium [extracellular space] ⇌ Magnesium [periplasm]
   Genes: WP_039122941.1 or WP_039124408.1

36. Manganese (Mn+2) transport via diffusion (extracellular to periplasm) (MNtex)
   Mn2+ [extracellular space] ⇌ Mn2+ [periplasm]
   Genes: WP_039122941.1 or WP_039124408.1

37. Sodium transport via diffusion (extracellular to periplasm) (NAtex)
   Sodium [extracellular space] ⇌ Sodium [periplasm]
   Genes: WP_039122941.1 or WP_039124408.1

38. Ammonia transport via diffusion (extracellular to periplasm) (NH4tex)
   Ammonium [extracellular space] ⇌ Ammonium [periplasm]
   Genes: WP_039122941.1 or WP_039124408.1 (can also be spontaneous)

39. Nickel transport via diffusion (extracellular to periplasm) (NI2tex)
   Nickel [extracellular space] ⇌ Nickel [periplasm]
   Genes: WP_039122941.1 or WP_039124408.1

40. Nitrite transport via diffusion (extracellular to periplasm) (NO2tex)
   Nitrite [extracellular space] ⇌ Nitrite [periplasm]
   Genes: WP_039122941.1 or WP_039124408.1

41. Nitrate transport via diffusion (extracellular to periplasm) (NO3tex)
   Nitrate [extracellular space] ⇌ Nitrate [periplasm]
   Genes: WP_039122941.1 or WP_039124408.1

42. Oxaloacetate transport via diffusion extracellular to periplasm (OAAtex), EC 5.3.2.2
   Oxaloacetate [extracellular space] ⇌ Oxaloacetate [periplasm]

43. Octanoate transport via diffusion (extracellular to periplasm) (OCTAtex)
   Octanoate (n-C8:0) [extracellular space] ⇌ Octanoate (n-C8:0) [periplasm]

44. Orotate transport via diffusion (extracellular to periplasm) (OROTtex)
   Orotate [extracellular space] ⇌ Orotate [periplasm]

45. Phosphate transport via diffusion (extracellular to periplasm) (PItex)
   Phosphate [extracellular space] ⇌ Phosphate [periplasm]
   Genes: WP_039122941.1 or WP_039124408.1

46. Propionate transport via diffusion (PPAtex)
   Propionate (n-C3:0) [extracellular space] ⇌ Propionate (n-C3:0) [periplasm]
   Genes: WP_039122941.1 or WP_039124408.1

47. Putrescine transport via diffusion (extracellular to periplasm) (PTRCtex)
   Putrescine [extracellular space] ⇌ Putrescine [periplasm]

48. Pyruvate transport via diffusion (extracellular to periplasm) (PYRtex)
   Pyruvate [extracellular space] ⇌ Pyruvate [periplasm]
   Genes: WP_039122941.1 or WP_039124408.1

49. Sulfate transport via diffusion (extracellular to periplasm) (SO4tex)
   Sulfate [extracellular space] ⇌ Sulfate [periplasm]
   Genes: WP_039122941.1 or WP_039124408.1

50. Succinate transport via diffusion (extracellular to periplasm) (SUCCtex)
   Succinate [extracellular space] ⇌ Succinate [periplasm]

51. L-threonine transport via diffusion (extracellular to periplasm) (THRtex)
   L-Threonine [extracellular space] ⇌ L-Threonine [periplasm]

52. Trehalose transport via diffusion (extracellular to periplasm) (TREtex)
   Trehalose [extracellular space] ⇌ Trehalose [periplasm]

53. L-tyrosine transport via diffusion (extracellular to periplasm) (TYRtex)
   L-Tyrosine [extracellular space] ⇌ L-Tyrosine [periplasm]

54. L-valine transport via diffusion (extracellular to periplasm) (VALtex)
   L-Valine [extracellular space] ⇌ L-Valine [periplasm]
   Genes: WP_039122941.1 or WP_039124408.1

55. Zinc (Zn+2) transport via diffusion (extracellular to periplasm) (Zn2tex)
   Zinc [extracellular space] ⇌ Zinc [periplasm]
   Genes: WP_039122941.1 or WP_039124408.1